Organism: Cochlearius cochlearius. Proteins placed by automatic annotation (unreviewed entries).

Sub-pathway: xanthine from guanine
Step 1 of 1: guanine deaminase (EC 3.5.4.3). Genes: Gda (COCCOC_R08657, A0A7K8PNK7)
  guanine + H2O + H(+) = xanthine + NH4(+) [RHEA:14665]

Pathway: guanine degradation (purine metabolism) in Cochlearius cochlearius.
